Gut microbiome atlas model msp_0252: Pentose phosphate pathway
Organism: unclassified Ruminiclostridium (metagenomic species pangenome msp_0252)
11 reactions.
The model file names no subsystems; reactions are grouped by the subsystem or pathway that their identifiers have in BiGG, VMH, KEGG or MetaCyc, so a group may be only a fragment of its pathway.

1. ATP:D-ribose 5-phosphotransferase, EC 2.7.1.15
   ATP + D-Ribose -> ADP + ribose-5-phosphate  (cytosol)

2. ATP:D-ribose-5-phosphate pyrophosphotransferase, EC 2.7.6.1
   ATP + ribose-5-phosphate -> AMP + PRPP  (cytosol)

3. ATP:ribose-1,5-bisphosphate phosphotransferase, EC 2.7.4.23
   ATP + Ribose 1,5-bisphosphate <-> ADP + PRPP  (cytosol)

4. D-Ribose-5-phosphate ketol-isomerase, EC 5.3.1.6
   ribose-5-phosphate <-> D-Ribulose5-phosphate  (cytosol)

5. D-Ribulose-5-phosphate 3-epimerase, EC 5.1.3.1
   D-Ribulose5-phosphate <-> D-Xylulose5-phosphate  (cytosol)

6. D-Ribose 1,5-phosphomutase, EC 5.4.2.2, 5.4.2.7
   Ribose 1-phosphate <-> ribose-5-phosphate  (cytosol)

7. ATP:2-dehydro-3-deoxy-D-gluconate 6-phosphotransferase, EC 2.7.1.45
   ATP + 2-keto-3-deoxygluconate -> ADP + 2-Keto-3-deoxy-6-phosphogluconate  (cytosol)

8. Sedoheptulose-7-phosphate:D-glyceraldehyde-3-phosphate, EC 2.2.1.1
   Glyceraldehyde3-phosphate + Sedoheptulose7-phosphate -> ribose-5-phosphate + D-Xylulose5-phosphate  (cytosol)

9. Sedoheptulose-7-phosphate:D-glyceraldehyde-3-phosphate, EC 2.2.1.2
   Glyceraldehyde3-phosphate + Sedoheptulose7-phosphate <-> D-fructose-6-phosphate + D-Erythrose4-phosphate  (cytosol)

10. 2-Deoxy-D-ribose 1-phosphate 1,5-phosphomutase, EC 5.4.2.7
   deoxyribose-1-phosphate <-> deoxyribose-5-phosphate  (cytosol)

11. glycerate kinase, EC 2.7.1.31
   ATP + Glycerate -> ADP + 2-Phospho-D-glycerate  (cytosol)